Tetrahydrofolate interconversion in Clostridium sulfidigenes

Class: One-carbon metabolism. Proteins placed by automatic annotation (unreviewed entries).

Member: glycine hydroxymethyltransferase (EC 2.1.2.1). Genes: glyA (IO99_08475, A0A084JCQ4)
  (6R)-5,10-methylene-5,6,7,8-tetrahydrofolate + glycine + H2O = (6S)-5,6,7,8-tetrahydrofolate + L-serine [RHEA:15481]
Member: methylenetetrahydrofolate reductase (NADH) (EC 1.5.1.54); methylenetetrahydrofolate reductase [NAD(P)H] (EC 1.5.1.20). Genes: IO99_07980 (A0A084JCX5)
  (6S)-5-methyl-5,6,7,8-tetrahydrofolate + NAD(+) = (6R)-5,10-methylene-5,6,7,8-tetrahydrofolate + NADH + H(+) [RHEA:19821]
Member: formate--tetrahydrofolate ligase (EC 6.3.4.3). Genes: fhs (IO99_04515, A0A084JFD4)
  (6S)-5,6,7,8-tetrahydrofolate + formate + ATP = (6R)-10-formyltetrahydrofolate + ADP + phosphate [RHEA:20221]
Member: methenyltetrahydrofolate cyclohydrolase (EC 3.5.4.9); methylenetetrahydrofolate dehydrogenase (NADP(+)) (EC 1.5.1.5). Genes: folD (IO99_01660, A0A084JIV8)
  (6R)-5,10-methenyltetrahydrofolate + H2O = (6R)-10-formyltetrahydrofolate + H(+) [RHEA:23700]
  (6R)-5,10-methylene-5,6,7,8-tetrahydrofolate + NADP(+) = (6R)-5,10-methenyltetrahydrofolate + NADPH [RHEA:22812]
